# Benzoate degradation - Aquaspirillum sp. LM1
KEGG pathway aql00362
Organism: Aquaspirillum sp. LM1 (Prokaryotes > Bacteria > Betaproteobacteria > Aquaspirillum)
Derived from the reference map by orthology, which does not show that the pathway is active here.
Only part of this genome's gene assignments is listed here.
Class: Metabolism > Xenobiotics biodegradation and metabolism

## Catechol meta-cleavage, catechol => acetyl-CoA / 4-methylcatechol => propanoyl-CoA (module M00569, complete in this genome)
Step 1: Catechol => 2-Hydroxymuconate semialdehyde. Catechol + Oxygen <=> 2-Hydroxymuconate semialdehyde (R00816, EC 1.13.11.2). Catalysed by catechol 2,3-dioxygenase: BXU06_16855.
Step 2: 2-Hydroxymuconate semialdehyde => 2-Hydroxymuconate. 2-Hydroxymuconate semialdehyde + NAD+ + H2O <=> 2-Hydroxymuconate + NADH + H+ (R02762, EC 1.2.1.85). Catalysed by aminomuconate-semialdehyde/2-hydroxymuconate-6-semialdehyde dehydrogenase: BXU06_16865.
Step 3: 2-Hydroxymuconate <=> gamma-Oxalocrotonate (R03966, EC 5.3.2.6). Catalysed by 4-oxalocrotonate tautomerase: BXU06_01455, BXU06_16895.
Step 4: gamma-Oxalocrotonate => 2-Hydroxy-2,4-pentadienoate. gamma-Oxalocrotonate <=> 2-Hydroxy-2,4-pentadienoate + CO2 (R02602, EC 4.1.1.77). Catalysed by 2-oxo-3-hexenedioate decarboxylase: BXU06_16890.
Alternative to steps 2-4: 2-Hydroxymuconate semialdehyde => 2-Hydroxy-2,4-pentadienoate. 2-Hydroxy-2,4-pentadienoate + Formate <=> 2-Hydroxymuconate semialdehyde + H2O (R02604, EC 3.7.1.9). Catalysed by 2-hydroxymuconate-semialdehyde hydrolase: BXU06_16870.
Step 5: 2-Hydroxy-2,4-pentadienoate => 4-Hydroxy-2-oxopentanoate. 2-Hydroxy-2,4-pentadienoate + H2O <=> 4-Hydroxy-2-oxopentanoate (R02601, EC 4.2.1.80). Catalysed by 2-keto-4-pentenoate hydratase: BXU06_16250, BXU06_17055; 2-oxopent-4-enoate/cis-2-oxohex-4-enoate hydratase: BXU06_16875.
Step 6: 4-Hydroxy-2-oxopentanoate => Pyruvate + Acetaldehyde. Acetaldehyde + Pyruvate <=> 4-Hydroxy-2-oxopentanoate (R00750, EC 4.1.3.39). Catalysed by 4-hydroxy-2-oxovalerate/4-hydroxy-2-oxohexanoate aldolase: BXU06_16260, BXU06_16885, BXU06_17065.
Step 7: Acetaldehyde <=> Acetyl-CoA. Acetaldehyde + CoA + NAD+ <=> Acetyl-CoA + NADH + H+ (R00228, EC 1.2.1.10). Catalysed by acetaldehyde/propanal dehydrogenase: BXU06_16255, BXU06_16880, BXU06_17060.
Step 8: New starting compound: 4-Methylcatechol => 2-Hydroxy-5-methyl-cis,cis-muconic semialdehyde. 4-Methylcatechol + Oxygen <=> 2-Hydroxy-5-methyl-cis,cis-muconic semialdehyde (R05295, EC 1.13.11.2). Catalysed by catechol 2,3-dioxygenase: BXU06_16855.
Step 9: 2-Hydroxy-5-methyl-cis,cis-muconic semialdehyde => 2-Hydroxy-5-methyl-cis,cis-muconate. 2-Hydroxy-5-methyl-cis,cis-muconic semialdehyde + NAD+ + H2O <=> 2-Hydroxy-5-methyl-cis,cis-muconate + NADH + H+ (R05353, EC 1.2.1.85). Catalysed by aminomuconate-semialdehyde/2-hydroxymuconate-6-semialdehyde dehydrogenase: BXU06_16865.
Step 10: 2-Hydroxy-5-methyl-cis,cis-muconate <=> 2-Oxo-5-methyl-cis-muconate (R05389, EC 5.3.2.6). Catalysed by 4-oxalocrotonate tautomerase: BXU06_01455, BXU06_16895.
Step 11: 2-Oxo-5-methyl-cis-muconate => 2-Hydroxy-cis-hex-2,4-dienoate. 2-Oxo-5-methyl-cis-muconate <=> 2-Hydroxy-cis-hex-2,4-dienoate + CO2 (R05374, EC 4.1.1.77). Catalysed by 2-oxo-3-hexenedioate decarboxylase: BXU06_16890.
Alternative to steps 9-11: 2-Hydroxy-5-methyl-cis,cis-muconic semialdehyde => 2-Hydroxy-cis-hex-2,4-dienoate. 2-Hydroxy-5-methyl-cis,cis-muconic semialdehyde + H2O <=> Formate + 2-Hydroxy-cis-hex-2,4-dienoate (R05865, EC 3.7.1.9). Catalysed by 2-hydroxymuconate-semialdehyde hydrolase: BXU06_16870.
Step 12: 2-Hydroxy-cis-hex-2,4-dienoate => 4-Hydroxy-2-oxohexanoic acid. 2-Hydroxy-cis-hex-2,4-dienoate + H2O <=> 4-Hydroxy-2-oxohexanoic acid (R05864, EC 4.2.1.132). Catalysed by 2-oxopent-4-enoate/cis-2-oxohex-4-enoate hydratase: BXU06_16875.
Step 13: 4-Hydroxy-2-oxohexanoic acid => Pyruvate + Propanal. Propanal + Pyruvate <=> 4-Hydroxy-2-oxohexanoic acid (R05298, EC 4.1.3.43). Catalysed by 4-hydroxy-2-oxovalerate/4-hydroxy-2-oxohexanoate aldolase: BXU06_16260, BXU06_16885, BXU06_17065.
Step 14: Propanal => Propanoyl-CoA. Propanal + NAD+ + CoA <=> Propanoyl-CoA + NADH + H+ (R09097, EC 1.2.1.87). Catalysed by acetaldehyde/propanal dehydrogenase: BXU06_16255, BXU06_16880, BXU06_17060.

## Further reactions
2-Oxo-2,3-dihydrofuran-5-acetate => 3-Oxoadipate. 2-Oxo-2,3-dihydrofuran-5-acetate + H2O <=> 3-Oxoadipate (R02991, EC 3.1.1.24). Catalysed by 3-oxoadipate enol-lactonase: BXU06_05685.
Benzene => Phenol. Benzene + Oxygen + NADH + H+ <=> Phenol + NAD+ + H2O (R10042, EC 1.14.13.244). Catalysed by phenol/toluene 2-monooxygenase (NADH) P3/A3: BXU06_12765, BXU06_16830; phenol/toluene 2-monooxygenase (NADH) P1/A1: BXU06_12755, BXU06_16820; phenol/toluene 2-monooxygenase (NADH) P2/A2: BXU06_12760, BXU06_16825; phenol/toluene 2-monooxygenase (NADH) P4/A4: BXU06_12770, BXU06_16835; phenol/toluene 2-monooxygenase (NADH) P5/A5: BXU06_12775, BXU06_16840.
Phenol => Catechol. Phenol + Oxygen + NADH + H+ <=> Catechol + NAD+ + H2O (R10043, EC 1.14.13.244). Catalysed by phenol/toluene 2-monooxygenase (NADH) P3/A3: BXU06_12765, BXU06_16830; phenol/toluene 2-monooxygenase (NADH) P1/A1: BXU06_12755, BXU06_16820; phenol/toluene 2-monooxygenase (NADH) P2/A2: BXU06_12760, BXU06_16825; phenol/toluene 2-monooxygenase (NADH) P4/A4: BXU06_12770, BXU06_16835; phenol/toluene 2-monooxygenase (NADH) P5/A5: BXU06_12775, BXU06_16840.
Cyclohexane-1-carboxylate => trans-4-Hydroxycyclohexanecarboxylate. Cyclohexane-1-carboxylate + 2 Reduced ferredoxin + Oxygen + 2 H+ <=> trans-4-Hydroxycyclohexanecarboxylate + 2 Oxidized ferredoxin + H2O (R13327, EC 1.14.15.40). Catalysed by 3-phenylpropionate/trans-cinnamate dioxygenase ferredoxin reductase component: BXU06_16210.
3-Oxoadipyl-CoA => Succinyl-CoA + Acetyl-CoA. Succinyl-CoA + Acetyl-CoA <=> CoA + 3-Oxoadipyl-CoA (R00829, EC 2.3.1.16, 2.3.1.174). Catalysed by acetyl-CoA acyltransferase: BXU06_07655; 3-oxoadipyl-CoA thiolase: BXU06_01500.
2-Carboxy-2,5-dihydro-5-oxofuran-2-acetate <=> 2-Oxo-2,3-dihydrofuran-5-acetate. 2-Carboxy-2,5-dihydro-5-oxofuran-2-acetate <=> 2-Oxo-2,3-dihydrofuran-5-acetate + CO2 (R03470, EC 4.1.1.44). Catalysed by 4-carboxymuconolactone decarboxylase: BXU06_16365.
3-Hydroxypimeloyl-CoA => 3-Oxopimeloyl-CoA. 3-Hydroxypimeloyl-CoA + NAD+ <=> 3-Oxopimeloyl-CoA + NADH + H+ (R05305, EC 1.1.1.35). Catalysed by 3-hydroxyacyl-CoA dehydrogenase: BXU06_07650.
3-Oxopimeloyl-CoA => Glutaryl-CoA. 3-Oxopimeloyl-CoA + CoA <=> Glutaryl-CoA + Acetyl-CoA (R05586, EC 2.3.1.16). Catalysed by acetyl-CoA acyltransferase: BXU06_07655.
Glutaryl-CoA => Crotonoyl-CoA. Glutaryl-CoA + Electron-transferring flavoprotein <=> Crotonoyl-CoA + Reduced electron-transferring flavoprotein + CO2 (R02488, EC 1.3.8.6). Catalysed by glutaryl-CoA dehydrogenase: BXU06_02600.
Crotonoyl-CoA => (S)-3-Hydroxybutanoyl-CoA. (S)-3-Hydroxybutanoyl-CoA <=> Crotonoyl-CoA + H2O (R03026, EC 4.2.1.17). Catalysed by enoyl-CoA hydratase: BXU06_01510.
(S)-3-Hydroxybutanoyl-CoA => Acetoacetyl-CoA. (S)-3-Hydroxybutanoyl-CoA + NADP+ <=> Acetoacetyl-CoA + NADPH + H+ (R01976, EC 1.1.1.157). Catalysed by 3-hydroxybutyryl-CoA dehydrogenase: BXU06_01485, BXU06_03095.
Acetoacetyl-CoA => Acetyl-CoA. 2 Acetyl-CoA <=> CoA + Acetoacetyl-CoA (R00238, EC 2.3.1.16, 2.3.1.9). Catalysed by acetyl-CoA C-acetyltransferase: BXU06_03085, BXU06_08695, BXU06_10570; acetyl-CoA acyltransferase: BXU06_07655.
3-Sulfocatechol => 2-Hydroxymuconate. 3-Sulfocatechol + Oxygen + H2O <=> 2-Hydroxymuconate + Sulfite (R07795, EC 1.13.11.2). Catalysed by catechol 2,3-dioxygenase: BXU06_16855.

## Modules complete in this genome
Catechol meta-cleavage, catechol => acetyl-CoA / 4-methylcatechol => propanoyl-CoA (M00569)
